A KEGG organism pathway
Organism: Acidovorax sacchari (Prokaryotes > Bacteria > Betaproteobacteria > Acidovorax)
Genes are placed on KEGG's reference pathway by orthology. The organism may not use every step.
Only part of this genome's gene assignments is listed here.

Interactions and regulation (reference wiring, genes placed by orthology)
  ptsP_1 activates ptsP_2 by phosphorylation.
  pfkB is linked to beta-D-Fructose 1,6-bisphosphate (relation type not given).
  Nitrogen is linked to ptsN (relation type not given).

Genes
  pfkB (AVXHC19_43000): 1-phosphofructokinase [K00882; EC 2.7.1.56]
  ptsN (AVXHC19_46390): nitrogen PTS system EIIA component [K02806; EC 2.7.1.-]
  ptsP_1 (AVXHC19_04500): phosphoenolpyruvate-protein phosphotransferase (PTS system enzyme I) [K08483; EC 2.7.3.9]
  ptsP_2 (AVXHC19_43010): multiphosphoryl transfer protein [K23993; EC 2.7.3.9, 2.7.1.202]

Name of this pathway: Phosphotransferase system (PTS) - Acidovorax sacchari
KEGG pathway asah02060
Class: Environmental Information Processing > Membrane transport
